Mannose type O-glycan biosynthesis - Candidatus Planktophila dulcis
KEGG pathway plak00515
Organism: Candidatus Planktophila dulcis (Prokaryotes > Bacteria > Actinomycetota > Planktophila)
Derived from the reference map by orthology, which does not show that the pathway is active here.
Class: Metabolism > Glycan biosynthesis and metabolism

Reactions
* Dolichyl phosphate D-mannose + [Protein]-L-serine => (Man)1 (Ser/Thr)1. Dolichyl phosphate D-mannose + [Protein]-L-serine <=> Dolichyl phosphate + G13027 (R07620, EC 2.4.1.109). Catalysed by dolichyl-phosphate-mannose-protein mannosyltransferase: A1s21155_00605.
